Sterol 26-hydroxylase, mitochondrial (Cholesterol side-chain cleavage enzyme, mitochondrial, CYP11A1, UniProt Q28152)

Organism: Bos taurus
EC: 1.14.15.6

Function:
Catalyzes the side-chain cleavage reaction of cholesterol to pregnenolone, the precursor of most steroid hormones.

Reactions catalysed:
3a,7a-Dihydroxy-5b-cholestane + 3 NADPH + 3 Oxygen => 3 α,7 α,26-Trihydroxy-5β-cholestane + 3 NADP + 3 Water
3 α,7 α,26-Trihydroxy-5β-cholestane => 3a,7a-Dihydroxy-5b-cholestan-26-al
3a,7a-Dihydroxy-5b-cholestan-26-al => 3α,7α-Dihydroxycoprostanic acid
5-b-Cholestane-3a ,7a ,12a-triol + 3 NADPH + 3 Oxygen => 27-Deoxy-5b-cyprinol + 3 NADP + 4 Water
27-Deoxy-5b-cyprinol + 3 NADPH + 3 Oxygen => 3a,7a,12a-Trihydroxy-5b-cholestan-26-al + 3 NADP + 4 Water
3a,7a,12a-Trihydroxy-5b-cholestan-26-al => 3α,7α,12α-Trihydroxy-5β-cholestanoic acid
27-Hydroxycholesterol + 3 NADPH + 3 Oxygen => 3 β-Hydroxy-5-cholestenoate + 3 NADP + 4 Water